Malonyl-CoA biosynthesis in Candida albicans SC5314

Class: Lipid metabolism. Proteins placed by automatic annotation (unreviewed entries).

Sub-pathway: malonyl-CoA from acetyl-CoA
Step 1 of 1: biotin carboxylase (EC 6.3.4.14); acetyl-CoA carboxylase (EC 6.4.1.2). Genes: ACC1 (CAALFM_CR00640WA, A0A1D8PRR7)
  N(6)-biotinyl-L-lysyl-[protein] + hydrogencarbonate + ATP = N(6)-carboxybiotinyl-L-lysyl-[protein] + ADP + phosphate + H(+) [RHEA:13501]
  hydrogencarbonate + acetyl-CoA + ATP = malonyl-CoA + ADP + phosphate + H(+) [RHEA:11308]
